(S)-allantoin degradation in Streptomyces colonosanans

Class: Nitrogen metabolism. Proteins placed by automatic annotation (unreviewed entries).

Sub-pathway: (S)-ureidoglycolate from allantoate (aminidohydrolase route)
Step 1 of 1: allantoicase (EC 3.5.3.4). Genes: alc (BIV24_26100, A0A1S2NZT2)
  allantoate + H2O = (S)-ureidoglycolate + urea [RHEA:11016]
